Phosphatidylglycerol biosynthesis in Filibacter tadaridae

Class: Phospholipid metabolism. Proteins placed by automatic annotation (unreviewed entries).

Sub-pathway: phosphatidylglycerol from CDP-diacylglycerol
Step 1 of 2: CDP-diacylglycerol--glycerol-3-phosphate 1-phosphatidyltransferase (EC 2.7.8.5). Genes: pgsA (FILTAD_02241, A0A3P5X5W7)
  a CDP-1,2-diacyl-sn-glycerol + sn-glycerol 3-phosphate = a 1,2-diacyl-sn-glycero-3-phospho-(1'-sn-glycero-3'-phosphate) + CMP + H(+) [RHEA:12593]
